Osmoregulated periplasmic glucan (OPG) biosynthesis in Thiothrix nivea DSM 5205

Class: Glycan metabolism. Proteins placed by automatic annotation (unreviewed entries).

Other members. Genes: Thini_1767 (A0A656HBW3)
